Organism: Paracoccus aestuarii. Proteins placed by automatic annotation (unreviewed entries).

Sub-pathway: GMP from XMP (L-Gln route)
Step 1 of 1: GMP synthase (glutamine-hydrolyzing) (EC 6.3.5.2). Genes: guaA (D3P06_07195, A0A418ZXZ2)
  XMP + L-glutamine + ATP + H2O = GMP + L-glutamate + AMP + diphosphate + 2 H(+) [RHEA:11680]

Pathway: GMP biosynthesis (purine metabolism) in Paracoccus aestuarii.
